# Protein modification > phosphorylation > TKL protein kinase superfamily > MLK protein kinase families

Organism: Carpinus fangiana
Source: MapMan bin assignment (PLAZA 5.0)

Protein modification > phosphorylation > TKL protein kinase superfamily > MLK protein kinase families > protein kinase (MLK-I) (1):
- Cfa012847

Protein modification > phosphorylation > TKL protein kinase superfamily > MLK protein kinase families > protein kinase (MLK-II) (1):
Cfa013135

Protein modification > phosphorylation > TKL protein kinase superfamily > MLK protein kinase families > protein kinase (MLK-PP2C) (1):
- Cfa019954

Identifier: 18.4.1.31
Parent bin: Protein modification > phosphorylation > TKL protein kinase superfamily
Child terms with annotated genes: Protein modification > phosphorylation > TKL protein kinase superfamily > MLK protein kinase families > protein kinase (MLK-I) (1); Protein modification > phosphorylation > TKL protein kinase superfamily > MLK protein kinase families > protein kinase (MLK-II) (1); Protein modification > phosphorylation > TKL protein kinase superfamily > MLK protein kinase families > protein kinase (MLK-PP2C) (1)
